NAD salvage pathway V (PNC V cycle)

Organism: Marchantia polymorpha
Source: MpolymorphaCyc enzyme list, placed on PMN pathways by enzyme name (computationally predicted pathway/genome database)

Identifier: PWY3O-4107
Synonyms: Preiss-Handler pathway
Pathway class: NAD Biosynthesis
Linked pathways: β-nicotinate D-ribonucleotide -> NAD de novo biosynthesis II (from tryptophan) -> nicotinate riboside salvage pathway I; nicotinamide -> nicotinamide riboside salvage pathway II; NAD+ -> NAD salvage pathway IV (from nicotinamide riboside)
Evidence in the reference record: computational
References: PMID 11884393

Summary (from the reference record of this pathway):
Nicotinamide adenine dinucleotide (NAD) is an essential cofactor for cellular redox reactions and energy metabolism. NAD also has been shown to be an important substrate in a variety of biological processes, including transcriptional regulation, DNA repair, calcium-dependent signaling pathways, calorie-restriction-mediated life-span extension and age-associated diseases [PMID 12736687, 12648681]. NAD appears to affect these processes by regulating the Sir2p family of NAD-dependent deacetylases (Sirtuins) [PMID 12648681]. 

There are a number of pathways for NAD biosynthesis. In yeast and most other organisms, the two major pathways are de novo synthesis of NAD (the de novo pathway) and regeneration of NAD from its nicotinamide degradation products (the NAD salvage pathway) [PMID 12972620, 12648681]. NAD is synthesized de novo from tryptophan via kynurenine [PMID 12972620]. In this pathway tryptophan is converted to nicotinic acid mononucleotide (NAMN) in 6 enzymatic steps (catalyzed by Bna1-2p, and Bna4-7p) and one non-enzymatic step [PMID 12972620]. At NAMN the de novo pathway converges with the NAD salvage pathway and the last two steps to NAD are shared [PMID 12972620, 12648681]. In the yeast NAD salvage pathway, the vitamin precursors nicotinamide and nicotinic acid are converted to NAMN, the point of convergence with the de novo pathway [PMID 12648681]. The steps from nicotinic acid to NAD were elucidated by Preiss and Handler and are sometimes referred to as the Preiss-Handler pathway [PMID 13416279, 13563526]. Yeast can also import extracellular nicotinic acid into the cell by the permease Tna1p and then convert it into NAD via the Preiss-Handler pathway [PMID 12648681].

There are four additional pathways for synthesizing NAD in yeast: two salvage pathways from the vitamin precursor nicotinamide riboside (NR) and two salvage pathways from nicotinic acid riboside (NaR) [PMID 15137942, 17482543, 17914902]. Three of these salvage pathways converge first with the NAD salvage pathway and then with the de novo pathway, while the fourth, the NR salvage pathway I, is independent of both of these pathways. In the NR salvage pathway I, NR is phosphorylated to nicotinamide mononucleotide by the kinase Nrk1p, and then adenylated to NAD by Nma1p or Nma2p [PMID 15137942]. Bacteria such as Haemophilus influenza that lack the enzymes of the de novo and Preiss-Handler pathway can synthesize NAD from NR and nicotinamide mononucleotide as well [PMID 15137942]. Humans also appear to have this NR salvage pathway [PMID 15137942]. Yeast have a second NR salvage pathway (NR salvage pathway II) that is independent of Nrk1p; in NR salvage pathway II NR is split into a ribosyl product and nicotinamide, which is subsequently converted to NAD via enzymes of the NAD salvage pathway and de novo pathway [PMID 17482543]. The initial steps in the two NaR salvage pathways are similar to those of the NR salvage pathways and are catalyzed by the same enzymes; Nrk1p catalyzes the first step in the NR and NaR salvage pathways I and Urh1p and Pnp1p catalyze the first steps of the NR and NaR salvage pathways II [PMID 17914902].

Reaction steps:
1. nicotinamide + H2O => ammonium + nicotinate (EC 3.5.1.19; NICOTINAMID-RXN)
   enzyme: nicotinamidase, encoded by Mapoly0180s0008, Mapoly0084s0044, Mapoly0084s0045, Mapoly0025s0028
   follows step 5
2. nicotinate + 5-phospho-α-D-ribose 1-diphosphate + ATP + H2O => β-nicotinate D-ribonucleotide + diphosphate + ADP + phosphate (EC 6.3.4.21; NICOTINATEPRIBOSYLTRANS-RXN)
   enzyme: nicotinate phosphoribosyltransferase, encoded by Mapoly0013s0004, Mapoly0010s0215, Mapoly0023s0018
3. β-nicotinate D-ribonucleotide + ATP + H+ => nicotinate adenine dinucleotide + diphosphate (EC 2.7.7.18; NICONUCADENYLYLTRAN-RXN)
   enzyme: nicotinate-mononucleotide adenylyltransferase, encoded by Mapoly0011s0011
4. ATP + nicotinate adenine dinucleotide + L-glutamine + H2O => H+ + L-glutamate + AMP + diphosphate + NAD+ (EC 6.3.5.1; NAD-SYNTH-GLN-RXN)
   enzyme: NAD+ synthetase, glutamine dependent, encoded by Mapoly0035s0052
5. a [histone]-N6-acetyl-L-lysine + NAD+ + H2O => a [histone]-L-lysine + 2''-O-acetyl-ADP-ribose + nicotinamide (EC 2.3.1.286; RXN-15025)
   no enzyme is linked to this step in the database

Genes (9): Mapoly0180s0008, Mapoly0084s0044, Mapoly0084s0045, Mapoly0025s0028, Mapoly0013s0004, Mapoly0010s0215, Mapoly0023s0018, Mapoly0011s0011, Mapoly0035s0052
